Organism: Citrus unshiu. Proteins placed by automatic annotation (unreviewed entries).

Sub-pathway: S-adenosylmethioninamine from S-adenosyl-L-methionine
Step 1 of 1: adenosylmethionine decarboxylase (EC 4.1.1.50). Genes: CUMW_288030 (A0A2H5MW63), CUMW_095450 (A0A2H5P1L0), CUMW_227940 (A0A2H5QHM2)
  S-adenosyl-L-methionine + H(+) = S-adenosyl 3-(methylsulfanyl)propylamine + CO2 [RHEA:15981]

Pathway: S-adenosylmethioninamine biosynthesis (amine and polyamine biosynthesis) in Citrus unshiu.
